Clusters of the STRING functional association network
Organism: Neobacillus drentensis

Mixed, incl. Response to nitrosative stress, and Uncharacterized conserved protein (DUF2249): GCA_001636415_00275, GCA_001636415_00276, GCA_001636415_00277, GCA_001636415_00278, GCA_001636415_00279, GCA_001636415_00280, GCA_001636415_01712, GCA_001636415_01715, GCA_001636415_01781, GCA_001636415_01782, GCA_001636415_01882, GCA_001636415_02424, GCA_001636415_02425, GCA_001636415_02426, GCA_001636415_02427, GCA_001636415_02428, GCA_001636415_03387, GCA_001636415_03946, GCA_001636415_03947, GCA_001636415_03949, GCA_001636415_03950, GCA_001636415_04974
Mostly uncharacterized, incl. Oxidoreductase activity, acting on other nitrogenous compounds as donors, cytochrome as acceptor, and YtkA-like: GCA_001636415_00275, GCA_001636415_00276, GCA_001636415_00277, GCA_001636415_00278, GCA_001636415_00279, GCA_001636415_00280, GCA_001636415_02425, GCA_001636415_02426, GCA_001636415_02427, GCA_001636415_02428, GCA_001636415_03947, GCA_001636415_04974
Mixed, incl. YtkA-like, and Parallel beta-helix repeats: GCA_001636415_00276, GCA_001636415_00277, GCA_001636415_00278, GCA_001636415_00279, GCA_001636415_00280
Uncharacterized conserved protein (DUF2249), and Response to nitrosative stress: GCA_001636415_01781, GCA_001636415_01782, GCA_001636415_01882, GCA_001636415_03946, GCA_001636415_03949, GCA_001636415_03950
Mixed, incl. Tyrosinase activity, and 4Fe-4S binding domain: GCA_001636415_00559, GCA_001636415_01822, GCA_001636415_01823, GCA_001636415_01824, GCA_001636415_04307
Cysteine and methionine metabolism, and Branched-chain amino acid biosynthetic process: GCA_001636415_00113, GCA_001636415_00472, GCA_001636415_00759, GCA_001636415_00866, GCA_001636415_00883, GCA_001636415_00885, GCA_001636415_01007, GCA_001636415_01254, GCA_001636415_01255, GCA_001636415_01256, GCA_001636415_01257, GCA_001636415_01258, GCA_001636415_01259, GCA_001636415_01260, GCA_001636415_01261, GCA_001636415_01262, GCA_001636415_01473, GCA_001636415_01902, GCA_001636415_01912, GCA_001636415_01913, GCA_001636415_02105, GCA_001636415_02106, GCA_001636415_02107, GCA_001636415_02334, GCA_001636415_02354, GCA_001636415_02842, GCA_001636415_02914, GCA_001636415_03107, GCA_001636415_03148, GCA_001636415_03150, GCA_001636415_03280, GCA_001636415_03729, GCA_001636415_03801, GCA_001636415_03913, GCA_001636415_03988, GCA_001636415_04067, GCA_001636415_04311, GCA_001636415_04312, GCA_001636415_04313, GCA_001636415_04434, GCA_001636415_04520, GCA_001636415_04551, GCA_001636415_04552, GCA_001636415_04591, GCA_001636415_04602, GCA_001636415_04650, GCA_001636415_04652, GCA_001636415_04678, GCA_001636415_04702, GCA_001636415_04703, GCA_001636415_04704, GCA_001636415_04705, GCA_001636415_04792, GCA_001636415_05029, GCA_001636415_05030
Branched-chain amino acid biosynthetic process, and Diaminopimelate metabolic process: GCA_001636415_00866, GCA_001636415_00883, GCA_001636415_00885, GCA_001636415_01254, GCA_001636415_01255, GCA_001636415_01256, GCA_001636415_01257, GCA_001636415_01258, GCA_001636415_01259, GCA_001636415_01260, GCA_001636415_01261, GCA_001636415_01262, GCA_001636415_01473, GCA_001636415_01902, GCA_001636415_01912, GCA_001636415_01913, GCA_001636415_02105, GCA_001636415_02106, GCA_001636415_02107, GCA_001636415_02334, GCA_001636415_02354, GCA_001636415_02914, GCA_001636415_03148, GCA_001636415_03150, GCA_001636415_03729, GCA_001636415_03801, GCA_001636415_03988, GCA_001636415_04067, GCA_001636415_04434, GCA_001636415_04552, GCA_001636415_04650, GCA_001636415_04652, GCA_001636415_05029, GCA_001636415_05030
Branched-chain amino acid biosynthesis, and Acetolactate synthase activity: GCA_001636415_00883, GCA_001636415_00885, GCA_001636415_01254, GCA_001636415_01255, GCA_001636415_01256, GCA_001636415_01257, GCA_001636415_01258, GCA_001636415_01259, GCA_001636415_01260, GCA_001636415_01261, GCA_001636415_01262, GCA_001636415_01473, GCA_001636415_02334, GCA_001636415_02354, GCA_001636415_02914, GCA_001636415_03148, GCA_001636415_03150, GCA_001636415_04434, GCA_001636415_04552, GCA_001636415_04650, GCA_001636415_04652
Branched-chain amino acid biosynthesis, and Acetolactate synthase activity: GCA_001636415_00885, GCA_001636415_01254, GCA_001636415_01255, GCA_001636415_01256, GCA_001636415_01257, GCA_001636415_01258, GCA_001636415_01259, GCA_001636415_01260, GCA_001636415_01261, GCA_001636415_01262, GCA_001636415_02354, GCA_001636415_02914, GCA_001636415_03148, GCA_001636415_03150
Leucine biosynthesis, and Valine metabolic process: GCA_001636415_01254, GCA_001636415_01255, GCA_001636415_01256, GCA_001636415_01257, GCA_001636415_01258, GCA_001636415_01259, GCA_001636415_01260
Threonine biosynthetic process: GCA_001636415_01473, GCA_001636415_02334, GCA_001636415_04434, GCA_001636415_04650, GCA_001636415_04652
Lysine biosynthesis, and Aspartate kinase activity: GCA_001636415_00866, GCA_001636415_01902, GCA_001636415_01912, GCA_001636415_01913, GCA_001636415_02105, GCA_001636415_02106, GCA_001636415_02107, GCA_001636415_03729, GCA_001636415_03801, GCA_001636415_03988, GCA_001636415_04067
Lysine biosynthesis: GCA_001636415_00866, GCA_001636415_02105, GCA_001636415_02106, GCA_001636415_03801, GCA_001636415_04067
Sulfur amino acid metabolic process: GCA_001636415_00113, GCA_001636415_00472, GCA_001636415_00759, GCA_001636415_01007, GCA_001636415_02842, GCA_001636415_03107, GCA_001636415_03280, GCA_001636415_03913, GCA_001636415_04311, GCA_001636415_04312, GCA_001636415_04313, GCA_001636415_04520, GCA_001636415_04551, GCA_001636415_04591, GCA_001636415_04602, GCA_001636415_04678, GCA_001636415_04702, GCA_001636415_04703, GCA_001636415_04704, GCA_001636415_04705, GCA_001636415_04792
Sulfur amino acid metabolic process: GCA_001636415_00113, GCA_001636415_00472, GCA_001636415_00759, GCA_001636415_01007, GCA_001636415_03107, GCA_001636415_03280, GCA_001636415_03913, GCA_001636415_04520, GCA_001636415_04551, GCA_001636415_04591, GCA_001636415_04678, GCA_001636415_04702, GCA_001636415_04703, GCA_001636415_04704, GCA_001636415_04705, GCA_001636415_04792
S-methyltransferase activity, and Homoserine metabolic process: GCA_001636415_00759, GCA_001636415_01007, GCA_001636415_03107, GCA_001636415_03280, GCA_001636415_03913, GCA_001636415_04591, GCA_001636415_04702, GCA_001636415_04703, GCA_001636415_04704, GCA_001636415_04705, GCA_001636415_04792
Homoserine metabolic process, and Homocysteine S-methyltransferase: GCA_001636415_03913, GCA_001636415_04702, GCA_001636415_04703, GCA_001636415_04704, GCA_001636415_04705, GCA_001636415_04792
Cysteine biosynthetic process from serine: GCA_001636415_00113, GCA_001636415_00472, GCA_001636415_04520, GCA_001636415_04551, GCA_001636415_04678
Citrate cycle (TCA cycle), and Tricarboxylic acid cycle: GCA_001636415_00250, GCA_001636415_00727, GCA_001636415_00728, GCA_001636415_01358, GCA_001636415_01570, GCA_001636415_01571, GCA_001636415_01572, GCA_001636415_01573, GCA_001636415_01635, GCA_001636415_01831, GCA_001636415_01872, GCA_001636415_01873, GCA_001636415_01924, GCA_001636415_01925, GCA_001636415_01926, GCA_001636415_01927, GCA_001636415_01948, GCA_001636415_02072, GCA_001636415_02073, GCA_001636415_02130, GCA_001636415_02131, GCA_001636415_02151, GCA_001636415_02156, GCA_001636415_02172, GCA_001636415_02301, GCA_001636415_02391, GCA_001636415_02416, GCA_001636415_02880, GCA_001636415_02976, GCA_001636415_03104, GCA_001636415_03153, GCA_001636415_03161, GCA_001636415_03187, GCA_001636415_03189, GCA_001636415_03518, GCA_001636415_03519, GCA_001636415_03531, GCA_001636415_03539, GCA_001636415_03754, GCA_001636415_03768, GCA_001636415_03769, GCA_001636415_04118, GCA_001636415_04119, GCA_001636415_04120, GCA_001636415_04121, GCA_001636415_04122, GCA_001636415_04123, GCA_001636415_04124, GCA_001636415_04221, GCA_001636415_04430, GCA_001636415_04431, GCA_001636415_04432, GCA_001636415_04477, GCA_001636415_04478, GCA_001636415_04504, GCA_001636415_04526, GCA_001636415_04592
S-adenosylmethionine cycle, and Detection of stimulus: GCA_001636415_02842, GCA_001636415_04311, GCA_001636415_04312, GCA_001636415_04313, GCA_001636415_04602
Citrate cycle (TCA cycle), and acetyl-CoA metabolic process: GCA_001636415_00250, GCA_001636415_00727, GCA_001636415_00728, GCA_001636415_01358, GCA_001636415_01570, GCA_001636415_01571, GCA_001636415_01572, GCA_001636415_01573, GCA_001636415_01635, GCA_001636415_01831, GCA_001636415_01872, GCA_001636415_01873, GCA_001636415_01948, GCA_001636415_02072, GCA_001636415_02073, GCA_001636415_02130, GCA_001636415_02131, GCA_001636415_02151, GCA_001636415_02156, GCA_001636415_02172, GCA_001636415_02301, GCA_001636415_02391, GCA_001636415_02976, GCA_001636415_03104, GCA_001636415_03153, GCA_001636415_03161, GCA_001636415_03518, GCA_001636415_03519, GCA_001636415_03539, GCA_001636415_03768, GCA_001636415_03769, GCA_001636415_04221, GCA_001636415_04430, GCA_001636415_04431, GCA_001636415_04432, GCA_001636415_04477, GCA_001636415_04478, GCA_001636415_04504, GCA_001636415_04526, GCA_001636415_04592
Aromatic amino acid family biosynthetic process, and Histidine biosynthetic process: GCA_001636415_01454, GCA_001636415_01455, GCA_001636415_01790, GCA_001636415_01818, GCA_001636415_01819, GCA_001636415_01820, GCA_001636415_01821, GCA_001636415_02555, GCA_001636415_03591, GCA_001636415_03779, GCA_001636415_03780, GCA_001636415_03781, GCA_001636415_03782, GCA_001636415_03783, GCA_001636415_03784, GCA_001636415_03785, GCA_001636415_04001, GCA_001636415_04002, GCA_001636415_04003, GCA_001636415_04004, GCA_001636415_04005, GCA_001636415_04006, GCA_001636415_04531, GCA_001636415_04875, GCA_001636415_04876, GCA_001636415_04877, GCA_001636415_04878, GCA_001636415_04879, GCA_001636415_04880, GCA_001636415_04881, GCA_001636415_04882
Aromatic amino acid family biosynthetic process: GCA_001636415_01454, GCA_001636415_01455, GCA_001636415_01790, GCA_001636415_01818, GCA_001636415_01819, GCA_001636415_01820, GCA_001636415_01821, GCA_001636415_03779, GCA_001636415_03780, GCA_001636415_03781, GCA_001636415_03782, GCA_001636415_03783, GCA_001636415_03784, GCA_001636415_03785, GCA_001636415_04001, GCA_001636415_04002, GCA_001636415_04004, GCA_001636415_04005, GCA_001636415_04006, GCA_001636415_04531
Tryptophan biosynthetic process, and Peptidase C26: GCA_001636415_01790, GCA_001636415_01818, GCA_001636415_01819, GCA_001636415_01820, GCA_001636415_01821, GCA_001636415_03779, GCA_001636415_03780, GCA_001636415_03781, GCA_001636415_03782, GCA_001636415_03783, GCA_001636415_03784, GCA_001636415_03785
Citrate cycle (TCA cycle): GCA_001636415_01358, GCA_001636415_01570, GCA_001636415_01571, GCA_001636415_01572, GCA_001636415_01573, GCA_001636415_01635, GCA_001636415_01872, GCA_001636415_01873, GCA_001636415_01948, GCA_001636415_02072, GCA_001636415_02073, GCA_001636415_02130, GCA_001636415_02131, GCA_001636415_02151, GCA_001636415_02156, GCA_001636415_02391, GCA_001636415_02976, GCA_001636415_03518, GCA_001636415_03519, GCA_001636415_04221, GCA_001636415_04430, GCA_001636415_04431, GCA_001636415_04432, GCA_001636415_04477, GCA_001636415_04478, GCA_001636415_04592
Tryptophan biosynthetic process: GCA_001636415_03779, GCA_001636415_03780, GCA_001636415_03781, GCA_001636415_03782, GCA_001636415_03783, GCA_001636415_03784, GCA_001636415_03785
Tricarboxylic acid cycle, and Fumarate reductase flavoprotein C-term: GCA_001636415_01358, GCA_001636415_01635, GCA_001636415_02072, GCA_001636415_02073, GCA_001636415_02151, GCA_001636415_02976, GCA_001636415_03518, GCA_001636415_03519, GCA_001636415_04221, GCA_001636415_04430, GCA_001636415_04431, GCA_001636415_04432, GCA_001636415_04477, GCA_001636415_04478
Chorismate metabolic process: GCA_001636415_01454, GCA_001636415_04001, GCA_001636415_04002, GCA_001636415_04005, GCA_001636415_04006, GCA_001636415_04531
Histidine biosynthetic process: GCA_001636415_03591, GCA_001636415_04003, GCA_001636415_04875, GCA_001636415_04876, GCA_001636415_04877, GCA_001636415_04878, GCA_001636415_04879, GCA_001636415_04880, GCA_001636415_04881, GCA_001636415_04882
Mixed, incl. Aconitase C-terminal domain, and Fumarate hydratase activity: GCA_001636415_01358, GCA_001636415_02976, GCA_001636415_04221, GCA_001636415_04477, GCA_001636415_04478
Histidine biosynthesis: GCA_001636415_04876, GCA_001636415_04877, GCA_001636415_04878, GCA_001636415_04879, GCA_001636415_04880
Mixed, incl. L-serine biosynthetic process, and L-amino-acid oxidase activity: GCA_001636415_00313, GCA_001636415_00760, GCA_001636415_01001, GCA_001636415_01281, GCA_001636415_02570, GCA_001636415_03510
Mixed, incl. RimK-like ATP-grasp domain, and Metalloaminopeptidase activity: GCA_001636415_01420, GCA_001636415_03142, GCA_001636415_03702, GCA_001636415_04104, GCA_001636415_04755
Mixed, incl. Arginine metabolic process, and Polyamine biosynthetic process: GCA_001636415_00238, GCA_001636415_00239, GCA_001636415_00427, GCA_001636415_00578, GCA_001636415_00670, GCA_001636415_00911, GCA_001636415_00912, GCA_001636415_01342, GCA_001636415_01464, GCA_001636415_01465, GCA_001636415_01466, GCA_001636415_01467, GCA_001636415_01468, GCA_001636415_01469, GCA_001636415_01470, GCA_001636415_01471, GCA_001636415_01472, GCA_001636415_01931, GCA_001636415_02522, GCA_001636415_02523, GCA_001636415_02524, GCA_001636415_03240, GCA_001636415_03241, GCA_001636415_03434, GCA_001636415_04467, GCA_001636415_04653, GCA_001636415_04654, GCA_001636415_04655, GCA_001636415_04656, GCA_001636415_04657, GCA_001636415_04660, GCA_001636415_04741, GCA_001636415_04846, GCA_001636415_04847, GCA_001636415_04848, GCA_001636415_04849, GCA_001636415_04850, GCA_001636415_04851, GCA_001636415_04852
Arginine metabolic process, and Polyamine biosynthetic process: GCA_001636415_00238, GCA_001636415_00239, GCA_001636415_00427, GCA_001636415_00578, GCA_001636415_00670, GCA_001636415_00911, GCA_001636415_00912, GCA_001636415_01342, GCA_001636415_01464, GCA_001636415_01465, GCA_001636415_01466, GCA_001636415_01467, GCA_001636415_01468, GCA_001636415_01469, GCA_001636415_01470, GCA_001636415_01471, GCA_001636415_01472, GCA_001636415_01931, GCA_001636415_02522, GCA_001636415_02523, GCA_001636415_02524, GCA_001636415_03240, GCA_001636415_03241, GCA_001636415_03434, GCA_001636415_04467, GCA_001636415_04741, GCA_001636415_04846, GCA_001636415_04847, GCA_001636415_04848, GCA_001636415_04849, GCA_001636415_04850, GCA_001636415_04851, GCA_001636415_04852
Arginine metabolic process, and C4-dicarboxylate anaerobic carrier: GCA_001636415_00578, GCA_001636415_00670, GCA_001636415_01464, GCA_001636415_01465, GCA_001636415_01466, GCA_001636415_01467, GCA_001636415_01468, GCA_001636415_01469, GCA_001636415_01470, GCA_001636415_01471, GCA_001636415_01472, GCA_001636415_03434, GCA_001636415_04741, GCA_001636415_04848, GCA_001636415_04849, GCA_001636415_04850, GCA_001636415_04851, GCA_001636415_04852
Arginine biosynthesis, and Arginine metabolism: GCA_001636415_00578, GCA_001636415_01464, GCA_001636415_01465, GCA_001636415_01466, GCA_001636415_01467, GCA_001636415_01468, GCA_001636415_01469, GCA_001636415_01470, GCA_001636415_01471, GCA_001636415_01472, GCA_001636415_03434, GCA_001636415_04741
Arginine biosynthesis: GCA_001636415_01464, GCA_001636415_01465, GCA_001636415_01466, GCA_001636415_01467, GCA_001636415_01471, GCA_001636415_01472
Ornithine metabolic process, and C4-dicarboxylate anaerobic carrier: GCA_001636415_04848, GCA_001636415_04849, GCA_001636415_04850, GCA_001636415_04851, GCA_001636415_04852
Polyamine biosynthetic process, and Histidine metabolism: GCA_001636415_00238, GCA_001636415_00239, GCA_001636415_00427, GCA_001636415_00911, GCA_001636415_00912, GCA_001636415_01342, GCA_001636415_01931, GCA_001636415_02522, GCA_001636415_02523, GCA_001636415_02524, GCA_001636415_03240, GCA_001636415_03241, GCA_001636415_04467
